Nitrate reduction (assimilation) in Protaetiibacter intestinalis

Class: Nitrogen metabolism. Proteins placed by automatic annotation (unreviewed entries).

Member: assimilatory sulfite reductase (ferredoxin) (EC 1.8.7.1). Genes: D7I47_10180 (A0A387B8C4)
  hydrogen sulfide + 6 oxidized [2Fe-2S]-[ferredoxin] + 3 H2O = sulfite + 6 reduced [2Fe-2S]-[ferredoxin] + 7 H(+) [RHEA:23132]
